A KEGG organism pathway
Organism: Sulfuracidifex metallicus (Prokaryotes > Archaea > Thermoproteota > Sulfuracidifex)
The steps and any description are KEGG's general ones. This genome's genes are matched to them by orthology.

## Reaction sequence 1
Step 1: Nitrate => Nitrite. Nitrite + H2O + 2 Oxidized ferredoxin <=> Nitrate + 2 Reduced ferredoxin (R00791, EC 1.7.7.2). Catalysed by ferredoxin-nitrate reductase: RQ359_001972.
Step 2: Nitrite => Ammonia. Ammonia + 2 H2O + 6 Oxidized ferredoxin <=> Nitrite + 6 Reduced ferredoxin + 6 H+ (R00790, EC 1.7.7.1). Catalysed by ferredoxin-nitrite reductase: RQ359_001969.

## Further reactions
- Ammonia => L-Glutamine. ATP + L-Glutamate + Ammonia <=> ADP + Orthophosphate + L-Glutamine (R00253, EC 6.3.1.2). Catalysed by glutamine synthetase: glnA (RQ359_000684), RQ359_001833, RQ359_001872.
- L-Glutamate <=> Ammonia. L-Glutamate + NAD+ + H2O <=> 2-Oxoglutarate + Ammonia + NADH + H+ (R00243, EC 1.4.1.3). Catalysed by glutamate dehydrogenase (NAD(P)+): RQ359_001691.
- L-Glutamate <=> Ammonia. L-Glutamate + NADP+ + H2O <=> 2-Oxoglutarate + Ammonia + NADPH + H+ (R00248, EC 1.4.1.3). Catalysed by glutamate dehydrogenase (NAD(P)+): RQ359_001691.
- CO2 => HCO3-. HCO3- + H+ <=> CO2 + H2O (R10092, EC 4.2.1.1). Catalysed by carbonic anhydrase: RQ359_000894; carbonic anhydrase: RQ359_000678.

## Other genes on the map
- RQ359_001971: MFS transporter [K02575]

The pathway described above: Nitrogen metabolism - Sulfuracidifex metallicus
KEGG pathway smet00910
Class: Metabolism > Energy metabolism

The biological process of the nitrogen cycle is a complex interplay among different microorganisms catalyzing different reactions, where nitrogen is found in various oxidation states ranging from +5 in nitrate to -3 in ammonia. The core nitrogen cycle involves four reduction pathways and two oxidation pathways. Nitrogen fixation is the process of reducing atmospheric molecular nitrogen to ammonia, a biologically useful reduced form incorporated into amino acids and other vital compounds. The ability of fixing atmospheric nitrogen by the nitrogenase enzyme complex is present in restricted prokaryotes (diazotrophs). The other reduction pathways are assimilatory nitrate reduction and dissimilatory nitrate reduction both for conversion to ammonia, and denitrification. Denitrification is a respiration in which nitrate or nitrite is reduced as a terminal electron acceptor under low oxygen or anoxic conditions, producing gaseous nitrogen compounds (N2, NO and N2O) to the atmosphere. The two oxidation pathways are nitrification and anaerobic ammonium oxidation (anammox). Nitrification is the oxidation of ammonia (NH3) with oxygen into nitrite followed by the oxidation of nitrite into nitrate. The first step is performed by ammonia-oxidizing microorganisms (e.g., Nitrosomonas and Nitrosococcus) and the second step by nitrite-oxidizing microorganisms (e.g., Nitrobacter). Anammox is a biochemical process of oxidizing ammonium (NH4+) into dinitrogen gas (N2) using nitrite as an electron acceptor. It occurs in the anammoxosome, a membrane bound compartment inside the cytoplasm, of anammox bacteria (e.g., Planctomycetes).

## Modules complete in this genome
- Assimilatory nitrate reduction, nitrate => ammonia (M00531)
